Amino acid metabolism > degradation > aromatic amino acid > tyrosine > tyrosine aminotransferase (TAT)
Olea europaea, MapMan bin assignment (PLAZA 5.0)

Identifier: 4.2.8.4.1
Parent bin: Amino acid metabolism > degradation > aromatic amino acid > tyrosine

Genes assigned to this bin (4):
Oeu019300.1, Oeu036077.1, Oeu025361.1, Oeu060627.1
